Organism: Fusarium subglutinans. Proteins placed by automatic annotation (unreviewed entries).

Sub-pathway: phosphatidylethanolamine from CDP-diacylglycerol
Step 2 of 2: phosphatidylserine decarboxylase (EC 4.1.1.65). Genes: PSD1 (FSUBG_10164, A0A8H5P978), PSD2 (FSUBG_7435, A0A8H5PVG9)
  a 1,2-diacyl-sn-glycero-3-phospho-L-serine + H(+) = a 1,2-diacyl-sn-glycero-3-phosphoethanolamine + CO2 [RHEA:20828]

Not placed at a step:
Other members. Genes: FSUBG_4560 (A0A8H5Q5V8)

Pathway: phosphatidylethanolamine biosynthesis (phospholipid metabolism) in Fusarium subglutinans.
